# KEGG_ACTIN-RELATED_PROTEIN_6

Organism: Populus trichocarpa
Source: PlantGSEA

actin-related protein 6

Genes (1):
- Potri.018G128300
